Aminobenzoate degradation in Mycobacterium heraklionense
Subsystem of 512402.5 (emmamglass/ProbioticsAndWomensHealth), a genome-scale metabolic model of Mycobacterium heraklionense. It holds 10 reactions and 19 genes.
The model file names no subsystems; reactions are grouped by the subsystem or pathway that their identifiers have in BiGG, VMH, KEGG or MetaCyc, so a group may be only a fragment of its pathway.
Identifiers like rey:O5Y_23130 are KEGG genes, often of other species, which seem to stand in for this genome's matching genes.

- Thiobenzamide + NADPH + O2 + H+ <=> Thiobenzamide S-oxide + H2O + NADP in the cytosol. rxn07627 (EC 1.14.13.-), encoded by rey:O5Y_23130 or mmin:MMIN_16040.
- Thiobenzamide S-oxide + NADPH + O2 + H+ <=> Thiobenzamide S,S-dioxide + H2O + NADP in the cytosol. rxn07628 (EC 1.14.13.-), encoded by rey:O5Y_23130 or mmin:MMIN_16040.
- 4-Hydroxy-5-methoxy-1,3-benzenedicarboxylate + H+ => CO2 + Vanillate in the cytosol. 5-carboxyvanillate 5-carboxy-lyase (vanillate-forming), encoded by rdi:CMV14_14525 or rsb:RS694_00765 or brf:E4M01_02255.
- Vanillate + NADH + O2 + H+ => Formaldehyde + Protocatechuate + H2O + NAD in the cytosol. vanillate:oxygen oxidoreductase (demethylating) (EC 1.14.13.82), encoded by pmk:MDS_4193 or smal:SMALA_4661 or buk:MYA_3125.
- Vanillin + H2O + NAD <=> NADH + 2 H+ + Vanillate in the cytosol. vanillin:NAD oxidoreductase (EC 1.2.1.67), encoded by phr:C6569_00880.
- Anthranilate + NADH + O2 + 3 H+ => NAD + CO2 + NH3 + Catechol in the cytosol. Anthranilate,Nadh:Oxygen Oxidoreductase (1,2-Hydroxylating, Deaminating, Decarboxylating) (EC 1.14.12.1), encoded by gbi:PG2T_13085 or mthn:4412656_02480.
- NADPH + O2 + 3 H+ + Anthranilate => NADP + CO2 + NH3 + Catechol in the cytosol. Anthranilate,Nadph:Oxygen Oxidoreductase (1,2-Hydroxylating, Deaminating, Decarboxylating) (EC 1.14.12.1), encoded by gbi:PG2T_13085 or mthn:4412656_02480.
- Benzoyl phosphate + H2O => Phosphate + H+ + Benzoate in the cytosol. Benzoyl phosphate phosphohydrolase (EC 3.6.1.7), encoded by mhib:MHIB_20870.
- Benzamide + H2O => NH3 + Benzoate in the cytosol. Acylamide aminohydrolase (EC 3.5.1.4), encoded by mmin:MMIN_03100 or mmin:MMIN_21980 or mmin:MMIN_19370 or vei:Veis_0353 or mhib:MHIB_10120 or lagg:B0E33_10030.
- 4-Hydroxybenzoate + H+ => Phenol + CO2 in the cytosol. 4-Hydroxybenzoate Carboxy-Lyase (Phenol-Forming) (EC 4.1.1.61), encoded by mid:MIP_05996.

Genes: rey:O5Y_23130, mmin:MMIN_16040, pmk:MDS_4193, smal:SMALA_4661, buk:MYA_3125, rdi:CMV14_14525, rsb:RS694_00765, brf:E4M01_02255, phr:C6569_00880, gbi:PG2T_13085, mthn:4412656_02480, mhib:MHIB_20870, mmin:MMIN_03100, mmin:MMIN_21980, mmin:MMIN_19370, vei:Veis_0353, mhib:MHIB_10120, lagg:B0E33_10030, mid:MIP_05996